Butanoate metabolism in Enterocloster clostridioformis

Class: Lipid metabolism. Proteins placed by automatic annotation (unreviewed entries).

Other members. Genes: fadB2 (NCTC11224_00424, A0A174TIL7)
